Organism: Superficieibacter HKU1, genome GCF_029319185.1 (Gammaproteobacteria); 5 of 7 orthologous groups of one pathway present.

- NrdD, Anaerobic ribonucleoside-triphosphate reductase (COG1328; EC 1.1.98.6): P0H77_RS03065 (WP_276163528.1, 712 aa)
- Dcd, dCTP deaminase (COG0717; EC 3.5.4.13): P0H77_RS13925 (WP_176919127.1, 193 aa)
- Dut, dUTP pyrophosphatase (dUTPase) (COG0756; EC 3.6.1.23): P0H77_RS00840 (WP_276161030.1, 152 aa)
- ThyA, Thymidylate synthase (COG0207; EC 2.1.1.45): P0H77_RS17425 (WP_276158545.1, 264 aa)
- Tmk, Thymidylate kinase (COG0125; EC 2.7.4.9): P0H77_RS09475 (WP_276164657.1, 213 aa)
Not found in this genome: Dut2 (COG4508), ThyX (COG1351)

Pathway or system: Thymidylate biosynthesis.
